# Cytoskeleton organisation > microfilament network > actin organisation > regulator protein (CAP1)

Organism: Setaria viridis
Source: MapMan bin assignment (PLAZA 5.0)

Genes assigned to this bin (2):
- LOC117838622 (cyclase-associated protein 1)
- LOC117859840 (cyclase-associated protein 1)

Identifier: 20.2.3.2
Parent bin: Cytoskeleton organisation > microfilament network > actin organisation
